A KEGG organism pathway
Organism: Bifidobacterium animalis subsp. lactis Bl-04 (Prokaryotes > Bacteria > Actinomycetota > Bifidobacterium)
Projected from a reference pathway through KEGG orthologs, so not all of it need apply to this organism.

## Genes
* Balac_1276: DNA polymerase III alpha subunit [K02342; EC 2.7.7.7]
* dnaE (Balac_1226): DNA polymerase III subunit alpha [K02337; EC 2.7.7.7]
* Balac_0211: DNA polymerase III subunits gamma and tau [K02343; EC 2.7.7.7]
* Balac_0223: DNA polymerase III subunit delta' [K02341; EC 2.7.7.7]
* Balac_0757: hypothetical protein [K02340; EC 2.7.7.7]
* Balac_0002: DNA polymerase III subunit beta [K02338; EC 2.7.7.7]
* Balac_0194: replicative DNA helicase [K02314; EC 5.6.2.3]
* dnaG (Balac_0585): DNA primase [K02316; EC 2.7.7.101]
* Balac_0534: hypothetical protein [K03111]
* Balac_1498: single-strand DNA-binding protein [K03111]
* Balac_0421: ribonuclease H [K03469; EC 3.1.26.4]
* rnhB (Balac_0296): ribonuclease HII [K03470; EC 3.1.26.4]
* Balac_0695: LigA [K01972; EC 6.5.1.2]

The pathway described above: DNA replication - Bifidobacterium animalis subsp. lactis Bl-04
KEGG pathway blc03030
Class: Genetic Information Processing > Replication and repair

A complex network of interacting proteins and enzymes is required for DNA replication. Generally, DNA replication follows a multistep enzymatic pathway. At the DNA replication fork, a DNA helicase (DnaB or MCM complex) precedes the DNA synthetic machinery and unwinds the duplex parental DNA in cooperation with the SSB or RPA. On the leading strand, replication occurs continuously in a 5 to 3 direction, whereas on the lagging strand, DNA replication occurs discontinuously by synthesis and joining of short Okazaki fragments. In prokaryotes, the leading strand replication apparatus consists of a DNA polymerase (pol III core), a sliding clamp (beta), and a clamp loader (gamma delta complex). The DNA primase (DnaG) is needed to form RNA primers. Normally, during replication of the lagging-strand DNA template, an RNA primer is removed either by an RNase H or by the 5 to 3 exonuclease activity of DNA pol I, and the DNA ligase joins the Okazaki fragments. In eukaryotes, three DNA polymerases (alpha, delta, and epsilon) have been identified. DNA primase forms a permanent complex with DNA polymerase alpha. PCNA and RFC function as a clamp and a clamp loader. FEN 1 and RNase H1 remove the RNA from the Okazaki fragments and DNA ligase I joins the DNA.
